A KEGG organism pathway
Organism: Serratia rubidaea (Prokaryotes > Bacteria > Enterobacteria > Serratia)
Derived from the reference map by orthology, which does not show that the pathway is active here.

Reaction sequence 1:
1) L-Valine <=> 3-Methyl-2-oxobutanoic acid. L-Valine + 2-Oxoglutarate <=> 3-Methyl-2-oxobutanoic acid + L-Glutamate (R01214, EC 2.6.1.42). Catalysed by branched-chain amino acid aminotransferase: AXX16_0712.
2) 3-Methyl-2-oxobutanoic acid => 2-Dehydropantoate. 5,10-Methylenetetrahydrofolate + 3-Methyl-2-oxobutanoic acid + H2O <=> Tetrahydrofolate + 2-Dehydropantoate (R01226, EC 2.1.2.11). Catalysed by 3-methyl-2-oxobutanoate hydroxymethyltransferase: AXX16_1371.
3) 2-Dehydropantoate <=> (R)-Pantoate. (R)-Pantoate + NADP+ <=> 2-Dehydropantoate + NADPH + H+ (R02472, EC 1.1.1.169). Catalysed by 2-dehydropantoate 2-reductase: AXX16_3726, AXX16_4104.
4) New starting compound: L-Aspartate => beta-Alanine. L-Aspartate <=> beta-Alanine + CO2 (R00489, EC 4.1.1.11). Catalysed by aspartate 1-decarboxylase: AXX16_1369.
5) (R)-Pantoate + beta-Alanine => Pantothenate. ATP + (R)-Pantoate + beta-Alanine <=> AMP + Diphosphate + Pantothenate (R02473, EC 6.3.2.1). Catalysed by pantoate--beta-alanine ligase: AXX16_1370.

Reaction sequence 2:
1) Pantothenate => D-4'-Phosphopantothenate. ATP + Pantothenate <=> ADP + D-4'-Phosphopantothenate (R03018, EC 2.7.1.33). Catalysed by type I pantothenate kinase: AXX16_0276.
2) D-4'-Phosphopantothenate => (R)-4'-Phosphopantothenoyl-L-cysteine. CTP + D-4'-Phosphopantothenate + L-Cysteine <=> CMP + Diphosphate + (R)-4'-Phosphopantothenoyl-L-cysteine (R04231, EC 6.3.2.5). Catalysed by phosphopantothenoylcysteine decarboxylase / phosphopantothenate---cysteine ligase: AXX16_0623.
3) (R)-4'-Phosphopantothenoyl-L-cysteine => Pantetheine 4'-phosphate. (R)-4'-Phosphopantothenoyl-L-cysteine <=> Pantetheine 4'-phosphate + CO2 (R03269, EC 4.1.1.36). Catalysed by phosphopantothenoylcysteine decarboxylase / phosphopantothenate---cysteine ligase: AXX16_0623.
4) Pantetheine 4'-phosphate <=> Dephospho-CoA. ATP + Pantetheine 4'-phosphate <=> Diphosphate + Dephospho-CoA (R03035, EC 2.7.7.3). Catalysed by pantetheine-phosphate adenylyltransferase: AXX16_0628.
5) Dephospho-CoA => CoA. ATP + Dephospho-CoA <=> ADP + CoA (R00130, EC 2.7.1.24). Catalysed by dephospho-CoA kinase: AXX16_4375.

Further reactions:
  Pantetheine 4'-phosphate <=> Dephospho-CoA. Dephospho-CoA + H2O <=> Pantetheine 4'-phosphate + AMP (R03036, EC 3.6.1.9). Catalysed by nucleoside triphosphate diphosphatase: AXX16_4348.
  CoA + Apo-[acyl-carrier protein] => Acyl-carrier protein + Adenosine 3',5'-bisphosphate. CoA + Apo-[acyl-carrier protein] <=> Adenosine 3',5'-bisphosphate + Acyl-carrier protein (R01625, EC 2.7.8.7). Catalysed by holo-[acyl-carrier protein] synthase: AXX16_1657, AXX16_2922.
  Acyl-carrier protein => Pantetheine 4'-phosphate + Apo-[acyl-carrier protein]. Acyl-carrier protein + H2O <=> Pantetheine 4'-phosphate + Apo-[acyl-carrier protein] (R01623, EC 3.1.4.14). Catalysed by acyl carrier protein phosphodiesterase: AXX16_4124.
  Pyruvate => (S)-2-Acetolactate. (S)-2-Acetolactate + CO2 <=> 2 Pyruvate (R00226, EC 2.2.1.6). Catalysed by acetolactate synthase I/II/III large subunit: AXX16_0710, AXX16_1408, AXX16_1854, AXX16_1991, AXX16_4400, AXX16_4414; acetolactate synthase I/III small subunit: AXX16_4399, AXX16_4415; acetolactate synthase II small subunit: AXX16_0711.
  (S)-2-Acetolactate => (R)-2,3-Dihydroxy-3-methylbutanoate. (R)-2,3-Dihydroxy-3-methylbutanoate + NADP+ <=> (S)-2-Acetolactate + NADPH + H+ (R04439, EC 1.1.1.86). Catalysed by ketol-acid reductoisomerase: AXX16_0718.
  (R)-2,3-Dihydroxy-3-methylbutanoate => 3-Methyl-2-oxobutanoic acid. (R)-2,3-Dihydroxy-3-methylbutanoate <=> 3-Methyl-2-oxobutanoic acid + H2O (R04441, EC 4.2.1.9). Catalysed by dihydroxy-acid dehydratase: AXX16_0713.
  5,6-Dihydrouracil => 3-Ureidopropionate. 5,6-Dihydrouracil + H2O <=> 3-Ureidopropionate (R02269, EC 3.5.2.2). Catalysed by dihydropyrimidinase: AXX16_4432.
  Pantetheine => Pantetheine 4'-phosphate. ATP + Pantetheine <=> ADP + Pantetheine 4'-phosphate (R02971, EC 2.7.1.33). Catalysed by type I pantothenate kinase: AXX16_0276.
  N-((R)-Pantothenoyl)-L-cysteine => (R)-4'-Phosphopantothenoyl-L-cysteine. ATP + N-((R)-Pantothenoyl)-L-cysteine <=> ADP + (R)-4'-Phosphopantothenoyl-L-cysteine (R04391, EC 2.7.1.33). Catalysed by type I pantothenate kinase: AXX16_0276.

Name of this pathway: Pantothenate and CoA biosynthesis - Serratia rubidaea
KEGG pathway srz00770
Class: Metabolism > Metabolism of cofactors and vitamins

Modules complete in this genome:
  Valine/isoleucine biosynthesis, pyruvate => valine / 2-oxobutanoate => isoleucine (M00019)
  Pantothenate biosynthesis, valine/L-aspartate => pantothenate (M00119)
  Coenzyme A biosynthesis, pantothenate => CoA (M00120)
